Isoprenoid biosynthesis in Exiguobacterium sibiricum 255-15

Genome GCF_000019905.1 (Bacilli); 12 of 18 orthologous groups present.

- GlpA, Glycerol-3-phosphate dehydrogenase (COG0578; EC 1.1.5.3): EXIG_RS01270 (WP_012369116.1, 552 aa), EXIG_RS03910 (WP_012369621.1, 551 aa)
- GpsA, Glycerol-3-phosphate dehydrogenase (COG0240; EC 1.1.1.94): EXIG_RS09265 (WP_041261645.1, 341 aa)
- DAK1, Dihydroxyacetone kinase (COG2376; EC 2.7.1.29;EC 2.7.1.121): EXIG_RS05765 (WP_012369990.1, 322 aa), EXIG_RS05770 (WP_012369991.1, 199 aa)
- GldA, Glycerol dehydrogenase (COG0371; EC 1.1.1.6): EXIG_RS02295 (WP_012369320.1, 341 aa), EXIG_RS06215 (WP_012370081.1, 369 aa)
- Idi, Isopentenyldiphosphate isomerase (COG1443; EC 5.3.3.2): EXIG_RS05295 (WP_012369897.1, 197 aa), EXIG_RS15295 (WP_012371867.1, 172 aa)
- Dxr, 1-deoxy-D-xylulose 5-phosphate reductoisomerase (COG0743; EC 1.1.1.267): EXIG_RS09475 (WP_012370715.1, 384 aa)
- IspA, Geranylgeranyl pyrophosphate synthase (COG0142; EC 2.5.1.10): EXIG_RS04870 (WP_012369811.1, 289 aa), EXIG_RS09235 (WP_234944524.1, 304 aa)
- IspD, 2-C-methyl-D-erythritol 4-phosphate cytidylyltransferase (COG1211; EC 2.7.7.60): EXIG_RS00545 (WP_012368984.1, 227 aa), EXIG_RS01195 (WP_012369100.1, 237 aa)
- IspE, 4-diphosphocytidyl-2-C-methyl-D-erythritol 2-phosphate synthase (COG1947; EC 2.7.1.148): EXIG_RS00310 (WP_012368951.1, 286 aa)
- IspF, 2-C-methyl-D-erythritol 2,4-cyclodiphosphate synthase (COG0245; EC 4.6.1.12): EXIG_RS00550 (WP_041261398.1, 160 aa)
- IspG, 4-hydroxy-3-methylbut-2-enyl diphosphate synthase IspG/GcpE (COG0821; EC 1.17.7.1;EC 1.17.7.3): EXIG_RS04595 (WP_012369758.1, 369 aa)
- IspH, 4-Hydroxy-3-methylbut-2-enyl diphosphate reductase IspH (COG0761; EC 1.17.7.4): EXIG_RS04505 (WP_012369740.1, 315 aa)
Not found in this genome: PksG (COG3425), HMG1 (COG1257), ERG12 (COG1577), ERG8 (COG3890), MVD1 (COG3407), LldD (COG1304)
